Menaquinone biosynthesis in Stackebrandtia albiflava

Class: Quinol/quinone metabolism. Proteins placed by automatic annotation (unreviewed entries).

Sub-pathway: menaquinol from 1,4-dihydroxy-2-naphthoate
Step 2 of 2: demethylmenaquinone methyltransferase (EC 2.1.1.163). Genes: menG (LX16_3875, A0A562UY14)
  a 2-demethylmenaquinol + S-adenosyl-L-methionine = a menaquinol + S-adenosyl-L-homocysteine + H(+) [RHEA:42640]

Not placed at a step:
Member: futalosine hydrolase (EC 3.2.2.26). Genes: mqnB (LX16_5157, A0A562ULC1)
  futalosine + H2O = dehypoxanthine futalosine + hypoxanthine [RHEA:25904]
Member: 1,4-dihydroxy-2-naphthoyl-CoA synthase (EC 4.1.3.36). Genes: menB (LX16_2316, A0A562V0Z9)
  2-succinylbenzoyl-CoA + H(+) = 1,4-dihydroxy-2-naphthoyl-CoA + H2O [RHEA:26562]
Member: aminodeoxyfutalosine synthase (EC 2.5.1.120). Genes: mqnE (LX16_4314, A0A562UR62)
  3-[(1-carboxyvinyl)-oxy]benzoate + S-adenosyl-L-methionine + H2O = 6-amino-6-deoxyfutalosine + hydrogencarbonate + L-methionine + H(+) [RHEA:33075]
Member: cyclic dehypoxanthinyl futalosine synthase (EC 1.21.98.1). Genes: mqnC (LX16_3882, A0A562UXX7)
  dehypoxanthine futalosine + S-adenosyl-L-methionine = cyclic dehypoxanthinylfutalosinate + 5'-deoxyadenosine + L-methionine + H(+) [RHEA:33083]
Member: 5,8-dihydroxy-2-naphthoate synthase (EC 4.1.99.29). Genes: mqnD (LX16_5158, A0A562ULD9)
  cyclic dehypoxanthinylfutalosinate = 1,4-dihydroxy-6-naphthoate + dihydroxyacetone [RHEA:33087]
Member: chorismate dehydratase (EC 4.2.1.151). Genes: mqnA (LX16_3893, A0A562UXZ7)
  chorismate = 3-[(1-carboxyvinyl)-oxy]benzoate + H2O [RHEA:40051]
